EMBL GEMs Paenibacillus wynnii DSM 18334: Reactions with no subsystem
Organism: Paenibacillus wynnii DSM 18334
17 reactions and 14 genes.

1. Alcohol dehydrogenase (propanol), EC 1.1.1.202
   NAD+ + 1-Propanol <-> H+ + NADH + Propanal  (cytosol)
   Genes: WP_036656215.1

2. Arsenate reductase (thioredoxin), EC 1.20.4.4
   Arsenate + Reduced thioredoxin -> Arsenite + H2O + Oxidized thioredoxin  (cytosol)
   Genes: WP_036647900.1

3. Cysteine transaminase irreversible, EC 2.6.1.3
   L-Glutamate + Mercaptopyruvate -> 2-Oxoglutarate + L-Cysteine  (cytosol)
   Genes: WP_036649760.1

4. Cysteine lyase (nadph)
   L-Cysteine + H+ + NADPH -> L-Alanine + Hydrogen sulfide + NADP+  (cytosol)
   Genes: WP_036651742.1

5. Biomass reaction
   0.000215957 10-Formyltetrahydrofolate + 0.497466 L-Alanine + 0.000215957 S-Adenosyl-L-methionine + 0.286451 L-Arginine + 0.233442 L-Asparagine + 0.233442 L-Aspartate + 52.4155 ATP + 0.00504062 Calcium + 0.00504062 Chloride + 0.000557809 CoA + 9.68419e-05 Co2+ + 0.129292 CTP + 0.000686609 Cu2+ + 0.0886878 L-Cysteine + 0.0253397 DATP + 0.0261638 DCTP + 0.0261638 DGTP + 0.0253397 DTTP + 0.000215957 FAD + 0.00650293 Fe2+ + 0.00756142 Fe3+ + 0.254849 L-Glutamine + 0.254849 L-Glutamate + 0.59329 Glycine + 0.208303 GTP + 47.0666 H2O + 0.0917461 L-Histidine + 0.281354 L-Isoleucine + 0.189029 Potassium + 0.436303 L-Leucine + 0.332324 L-Lysine + 0.148832 L-Methionine + 0.00840103 Magnesium + 0.000215957 5,10-Methylenetetrahydrofolate + 0.000669178 Mn2+ + 9.68419e-05 Menaquinol 8 + 0.00177318 NAD+ + 0.000432883 NADP+ + 0.179414 L-Phenylalanine + 0.214074 L-Proline + 0.000215957 Pyridoxal 5'-phosphate + 0.000215957 Riboflavin + 0.208977 L-Serine + 0.004201 Sulfate + 0.000215957 5,6,7,8-Tetrahydrofolate + 0.000215957 Thiamine diphosphate + 0.245675 L-Threonine + 0.0550478 L-Tryptophan + 0.133541 L-Tyrosine + 0.0968419 Undecaprenyl-diphospho-N-acetylmuramoyl-(N-acetylglucosamine)-L-ala-D-glu-meso-2,6-diaminopimeloyl-D-ala-D-ala + 0.139553 UTP + 0.409798 L-Valine + 0.000330231 Zinc -> 52.2462 ADP + 52.2462 H+ + 52.242 Phosphate + 0.749462 Diphosphate  (cytosol)

6. SCYSSL
   2 Reduced glutathione + S-Sulfo-L-cysteine <-> L-Cysteine + Oxidized glutathione + H+ + Sulfite  (cytosol)

7. O succinylhomoserine lyase  L cysteine
   L-Cysteine + O-Succinyl-L-homoserine -> H+ + Succinate + L Cystathionine  (cytosol)
   Genes: WP_036648632.1

8. Cystathionine g lyase
   H2O + L Cystathionine -> 2-Oxobutanoate + L-Cysteine + Ammonium  (cytosol)
   Genes: WP_036648632.1

9. NAD(P)H-flavin oxidoreductase, EC 1.5.1.39
   Reduced FMN + NADP+ -> FMN + H+ + NADPH  (cytosol)

10. Ferredoxin : nadp reductase
   H+ + NADH + 2 NADP+ + Ferredoxin (reduced form 4:2) -> NAD+ + 2 NADPH + Ferredoxin (oxidized form 4:2)  (cytosol)
   Genes: WP_052087933.1

11. Glutathione peroxidase
   Oxidized glutathione + 2 H2O <-> 2 Reduced glutathione + Hydrogen peroxide  (extracellular space)
   Genes: WP_036649589.1

12. IMP cyclohydrolase, EC 3.5.4.10
   5-Formamido-1-(5-phospho-D-ribosyl)imidazole-4-carboxamide -> H2O + IMP  (cytosol)
   Genes: WP_036650371.1

13. Acetohydroxy acid isomeroreductase, EC 1.1.1.86
   (S)-2-Acetolactate + H+ + NADPH -> (R)-2,3-Dihydroxy-3-methylbutanoate + NADP+  (cytosol)
   Genes: WP_036649356.1

14. Methylmalonate semialdehyde dehydrogenase
   CoA + NAD+ + 2R 2 Methyl 3 oxopropanoate -> CO2 + NADH + Propanoyl-CoA  (cytosol)
   Genes: WP_036652375.1

15. Nicotinate phosphoribosyltransferase
   Nicotinate D-ribonucleotide + Diphosphate <-> H+ + Nicotinate + 5-Phospho-alpha-D-ribose 1-diphosphate  (cytosol)
   Genes: WP_036656191.1

16. Phosphoglycerate kinase
   3-Phospho-D-glyceroyl phosphate + ADP <-> 3-Phospho-D-glycerate + ATP  (cytosol)
   Genes: WP_036651294.1

17. Phosphoglycerate mutase, EC 5.4.2.12
   3-Phospho-D-glycerate <-> D-Glycerate 2-phosphate  (cytosol)
   Genes: WP_036650668.1 or WP_036651291.1

Genes: WP_036656215.1, WP_036647900.1, WP_036651742.1, WP_036649760.1, WP_036648632.1, WP_052087933.1, WP_036649589.1, WP_036650371.1, WP_036649356.1, WP_036652375.1, WP_036656191.1, WP_036651294.1, WP_036650668.1, WP_036651291.1